# External stimuli response > temperature > heat response > transcriptional regulator (HsfA1)

Organism: Zoysia japonica ssp. nagirizaki
Source: MapMan bin assignment (PLAZA 5.0)

Genes assigned to this bin (1):
- Zjn_sc00014.1.g10310.1.sm.mkhc

Identifier: 26.4.2.1
Parent bin: External stimuli response > temperature > heat response
